# Protein modification > phosphorylation > TKL protein kinase superfamily > protein kinase (WAK/WAKL)

Organism: Vanilla planifolia
Source: MapMan bin assignment (PLAZA 5.0)

Genes assigned to this bin (3):
- HPP92_000718
- HPP92_012594
- HPP92_014307

Identifier: 18.4.1.25
Parent bin: Protein modification > phosphorylation > TKL protein kinase superfamily
